Organism: Phallusia mammillata. Proteins placed by automatic annotation (unreviewed entries).

Sub-pathway: S-adenosyl-L-methionine from L-methionine
Step 1 of 1: methionine adenosyltransferase (EC 2.5.1.6). Genes: Mat2a-001 (A0A6F9DJM8), Mat2a-002 (A0A6F9DKZ8)
  L-methionine + ATP + H2O = S-adenosyl-L-methionine + phosphate + diphosphate [RHEA:21080]

Pathway: S-adenosyl-L-methionine biosynthesis (amino-acid biosynthesis) in Phallusia mammillata.
